# Ribosome - Xanthomonas graminis
KEGG pathway xgm03010
Organism: Xanthomonas graminis (Prokaryotes > Bacteria > other Gammaproteobacteria > Xanthomonas)
The steps and any description are KEGG's general ones. This genome's genes are matched to them by orthology.
Only part of this genome's gene assignments is listed here.
Class: Genetic Information Processing > Translation

Genes:
* rplA (KFS84_04905): large subunit ribosomal protein L1 [K02863]
* rplJ (KFS84_04910): large subunit ribosomal protein L10 [K02864]
* rplK (KFS84_04900): large subunit ribosomal protein L11 [K02867]
* rplM (KFS84_01425): 50S ribosomal protein L13 [K02871]
* rplN (KFS84_05005): large subunit ribosomal protein L14 [K02874]
* rplO (KFS84_05050): large subunit ribosomal protein L15 [K02876]
* rplP (KFS84_04990): large subunit ribosomal protein L16 [K02878]
* rplQ (KFS84_05080): large subunit ribosomal protein L17 [K02879]
* rplR (KFS84_05035): large subunit ribosomal protein L18 [K02881]
* rplB (KFS84_04970): large subunit ribosomal protein L2 [K02886]
* rplT (KFS84_10970): large subunit ribosomal protein L20 [K02887]
* rplU (KFS84_14705): large subunit ribosomal protein L21 [K02888]
* rplV (KFS84_04980): large subunit ribosomal protein L22 [K02890]
* rplW (KFS84_04965): large subunit ribosomal protein L23 [K02892]
* rplX (KFS84_05010): large subunit ribosomal protein L24 [K02895]
* rpmA (KFS84_14700): large subunit ribosomal protein L27 [K02899]
* rpmB (KFS84_00395): large subunit ribosomal protein L28 [K02902]
* rpmC (KFS84_04995): large subunit ribosomal protein L29 [K02904]
* rplC (KFS84_04955): large subunit ribosomal protein L3 [K02906]
* rpmD (KFS84_05045): large subunit ribosomal protein L30 [K02907]
* rpmF (KFS84_05790): large subunit ribosomal protein L32 [K02911]
* rpmG (KFS84_00390): large subunit ribosomal protein L33 [K02913]
* rpmH (KFS84_20710): large subunit ribosomal protein L34 [K02914]
* rpmI (KFS84_10975): large subunit ribosomal protein L35 [K02916]
* ykgO (KFS84_09160): large subunit ribosomal protein L36 [K02919]
* rplE (KFS84_05015): large subunit ribosomal protein L5 [K02931]
* rplL (KFS84_04915): large subunit ribosomal protein L7/L12 [K02935]
* rplI (KFS84_08830): large subunit ribosomal protein L9 [K02939]
* rpsA (KFS84_09170): small subunit ribosomal protein S1 [K02945]
* rpsK (KFS84_05065): small subunit ribosomal protein S11 [K02948]
* rpsL (KFS84_04930): small subunit ribosomal protein S12 [K02950]
* rpsM (KFS84_05060): small subunit ribosomal protein S13 [K02952]
* rpsN (KFS84_05020): small subunit ribosomal protein S14 [K02954]
* rpsO (KFS84_06850): small subunit ribosomal protein S15 [K02956]
* rpsP (KFS84_14220): small subunit ribosomal protein S16 [K02959]
* rpsQ (KFS84_05000): small subunit ribosomal protein S17 [K02961]
* rpsR (KFS84_08825): small subunit ribosomal protein S18 [K02963]
* rpsS (KFS84_04975): small subunit ribosomal protein S19 [K02965]
* rpsB (KFS84_08325): small subunit ribosomal protein S2 [K02967]
* rpsU (KFS84_03385): small subunit ribosomal protein S21 [K02970]
* rpsC (KFS84_04985): small subunit ribosomal protein S3 [K02982]
* rpsD (KFS84_05070): small subunit ribosomal protein S4 [K02986]
* rpsE (KFS84_05040): small subunit ribosomal protein S5 [K02988]
* rpsF (KFS84_08820): small subunit ribosomal protein S6 [K02990]
* rpsG (KFS84_04935): small subunit ribosomal protein S7 [K02992]
* rpsH (KFS84_05025): small subunit ribosomal protein S8 [K02994]
* rpsI (KFS84_01420): small subunit ribosomal protein S9 [K02996]
